Organism: Saccharopolyspora elongata. Proteins placed by automatic annotation (unreviewed entries).

Sub-pathway: D-ribose 5-phosphate from beta-D-ribopyranose
Step 2 of 2: ribokinase (EC 2.7.1.15). Genes: rbsK (E1288_23395, A0A4R4YRP7), rbsK (E1288_17330, A0A4R4YXZ2), rbsK (E1288_07545, A0A4R4Z9P7)
  D-ribose + ATP = D-ribose 5-phosphate + ADP + H(+) [RHEA:13697]

Pathway: D-ribose degradation (carbohydrate metabolism) in Saccharopolyspora elongata.
